L-proline biosynthesis in Aquarana catesbeiana

Class: Amino-acid biosynthesis. Proteins placed by automatic annotation (unreviewed entries).

Sub-pathway: L-proline from L-glutamate 5-semialdehyde
Step 1 of 1: pyrroline-5-carboxylate reductase (EC 1.5.1.2). Genes: AB205_0159510 (A0A2G9QFP1)
  L-proline + NADP(+) = (S)-1-pyrroline-5-carboxylate + NADPH + 2 H(+) [RHEA:14109]
  L-proline + NAD(+) = (S)-1-pyrroline-5-carboxylate + NADH + 2 H(+) [RHEA:14105]
